AGORA2 Catabacter hongkongensis HKU16: Terpenoid backbone biosynthesis
Organism: Catabacter hongkongensis HKU16
9 reactions and 4 genes.

1. 1-deoxy-D-xylulose 5-phosphate synthase (DXPS), EC 4.1.3.37
   Glyceraldehyde 3-phosphate + H+ + Pyruvate -> CO2 + 1-deoxy-D-xylulose 5-phosphate  (cytosol)

2. 1-deoxy-D-xylulose reductoisomerase, reversible (DXPRIr), EC 1.1.1.267
   1-deoxy-D-xylulose 5-phosphate + H+ + NADPH <-> 2-C-methyl-D-erythritol 4-phosphate + NADP+  (cytosol)
   Genes: CHK_RS13735

3. 2-C-methyl-D-erythritol 4-phosphate cytidylyltransferase (MEPCT), EC 2.7.7.60
   2-C-methyl-D-erythritol 4-phosphate + CTP + H+ -> 4-(cytidine 5-diphospho)-2-C-methyl-D-erythritol + Diphosphate  (cytosol)

4. 4-(cytidine 5-diphospho)-2-C-methyl-D-erythritol kinase (CDPMEK), EC 2.7.1.148
   4-(cytidine 5-diphospho)-2-C-methyl-D-erythritol + ATP -> 2-phospho-4-(cytidine 5-diphospho)-2-C-methyl-D-erythritol + ADP + H+  (cytosol)
   Genes: CHK_RS02240

5. 2-C-methyl-D-erythritol 2,4-cyclodiphosphate synthase (MECDPS), EC 4.6.1.12
   2-phospho-4-(cytidine 5-diphospho)-2-C-methyl-D-erythritol -> 2-C-methyl-D-erythritol 2,4-cyclodiphosphate + CMP  (cytosol)
   Genes: CHK_RS03640

6. 2C-methyl-D-erythritol 2,4 cyclodiphosphate dehydratase (MECDPDH2), EC 1.17.7.1
   2-C-methyl-D-erythritol 2,4-cyclodiphosphate + NADH -> 1-hydroxy-2-methyl-2-(E)-butenyl 4-diphosphate + H2O + NAD+  (cytosol)
   Genes: CHK_RS13745

7. 1-hydroxy-2-methyl-2-(E)-butenyl 4-diphosphate reductase (dmpp) (DMPPS), EC 1.17.1.2
   1-hydroxy-2-methyl-2-(E)-butenyl 4-diphosphate + H+ + NADH -> Dimethylallyl diphosphate + H2O + NAD+  (cytosol)

8. prenyl transferase (PREN), EC 2.5.1.30
   Farnesyl diphosphate + 4 Isopentenyl diphosphate -> all-trans-Heptaprenyl diphosphate + 4 Diphosphate  (cytosol)

9. all-trans-Heptaprenyltransferase (HETT), EC 2.5.1.90
   all-trans-Heptaprenyl diphosphate + Isopentenyl diphosphate -> all-trans-Octaprenyl diphosphate + Diphosphate  (cytosol)

Genes: CHK_RS02240, CHK_RS13735, CHK_RS13745, CHK_RS03640